Pathway: Mismatch repair - Jejuibacter calystegiae
KEGG pathway izh03430
Organism: Jejuibacter calystegiae (Prokaryotes > Bacteria > Enterobacteria > Jejuibacter)
Genes are placed on KEGG's reference pathway by orthology. The organism may not use every step.
Class: Genetic Information Processing > Replication and repair

[Genes]
mutS (FEM41_00095): DNA mismatch repair protein MutS [K03555]
mutL (FEM41_07865): DNA mismatch repair endonuclease MutL [K03572]
mutH (FEM41_00495): DNA mismatch repair endonuclease MutH [K03573]
uvrD (FEM41_06700): DNA helicase II [K03657; EC 5.6.2.4]
sbcB (FEM41_21360): exodeoxyribonuclease I [K01141; EC 3.1.11.1]
xseA (FEM41_23345): exodeoxyribonuclease VII large subunit [K03601; EC 3.1.11.6]
xseB (FEM41_10910): exodeoxyribonuclease VII small subunit [K03602; EC 3.1.11.6]
exoX (FEM41_20280): exodeoxyribonuclease X [K10857; EC 3.1.11.-]
recJ (FEM41_00730): single-stranded-DNA-specific exonuclease RecJ [K07462; EC 3.1.-.-]
FEM41_07300: single-stranded DNA-binding protein SSB1 [K03111]
dnaE (FEM41_10075): DNA polymerase III subunit alpha [K02337; EC 2.7.7.7]
dnaN (FEM41_05690): DNA polymerase III subunit beta [K02338; EC 2.7.7.7]
FEM41_11225: DNA polymerase III subunit gamma/tau [K02343; EC 2.7.7.7]
holA (FEM41_13135): DNA polymerase III subunit delta [K02340; EC 2.7.7.7]
holB (FEM41_15545): DNA polymerase III subunit delta' [K02341; EC 2.7.7.7]
FEM41_00625: 3'-5' exonuclease [K02342; EC 2.7.7.7]
FEM41_01345: 3'-5' exonuclease [K02342; EC 2.7.7.7]
dnaQ (FEM41_10305): DNA polymerase III subunit epsilon [K02342; EC 2.7.7.7]
FEM41_20270: DNA polymerase III subunit theta [K02345; EC 2.7.7.7]
FEM41_02565: DNA polymerase III subunit chi [K02339; EC 2.7.7.7]
FEM41_08995: DNA polymerase III subunit psi [K02344; EC 2.7.7.7]
ligB (FEM41_05835): NAD-dependent DNA ligase LigB [K01972; EC 6.5.1.2]
ligA (FEM41_22925): NAD-dependent DNA ligase LigA [K01972; EC 6.5.1.2]
FEM41_02010: DNA adenine methylase [K06223; EC 2.1.1.72]
FEM41_02225: DNA adenine methylase [K06223; EC 2.1.1.72]
FEM41_03590: adenine-specific DNA-methyltransferase [K06223; EC 2.1.1.72]
